Steroid biosynthesis in Eremothecium sinecaudum (part 1 of 2)
Subsystem of ecModel_batch (Yeast-Species-GEMs, ec_Eremothecium_sinecaudum_GEM), a genome-scale metabolic model of Eremothecium sinecaudum. It holds 225 reactions and 19 genes.

1. C-4 methyl sterol oxidase, EC 1.14.13.72
   4alpha-methylzymosterol + H+ + NADPH + oxygen => H2O + NADP(+) + zymosterol intermediate 1a  (cytoplasm)
   Genes: ERG25

2. C-3 sterol dehydrogenase, EC 1.1.1.170
   NADP(+) + zymosterol intermediate 1c => CO2 + H+ + NADPH + zymosterol intermediate 2  (cytoplasm)
   Genes: ERG26

3. C-4 methyl sterol oxidase, EC 1.14.13.72
   H+ + NADPH + oxygen + zymosterol intermediate 1a => 2 H2O + NADP(+) + zymosterol intermediate 1b  (cytoplasm)
   Genes: ERG25

4. C-4 methyl sterol oxidase, EC 1.14.13.72
   H+ + NADPH + oxygen + zymosterol intermediate 1b => H2O + NADP(+) + zymosterol intermediate 1c  (cytoplasm)
   Genes: ERG25

5. C-s24 sterol reductase, EC 1.3.1.71
   ergosta-5,7,22,24(28)-tetraen-3beta-ol + H+ + NADPH => ergosterol + NADP(+)  (endoplasmic reticulum)
   Genes: ERG4

6. squalene epoxidase (NAD), EC 1.14.14.17
   H+ + NADH + oxygen + squalene => (S)-2,3-epoxysqualene + H2O + NAD  (endoplasmic reticulum)
   Genes: ERG1

7. squalene epoxidase (NADP), EC 1.14.14.17
   H+ + NADPH + oxygen + squalene => (S)-2,3-epoxysqualene + H2O + NADP(+)  (endoplasmic reticulum)
   Genes: ERG1

8. squalene synthase, EC 2.5.1.21
   2 farnesyl diphosphate + H+ + NADPH => 2 diphosphate + NADP(+) + squalene  (cytoplasm)
   Genes: ERG9

9. diacylglycerol acyltransferase (1-16:0, 2-16:1, 3-16:0), ER membrane, EC 2.3.1.20, 2.3.1.22, 2.3.1.26
   palmitoyl-CoA + diglyceride (1-16:0, 2-16:1) => CoA + triglyceride (1-16:0, 2-16:1, 3-16:0)  (endoplasmic reticulum membrane)
   Genes: ARE1 or AW171_hschr53414

10. diacylglycerol acyltransferase (1-16:0, 2-18:1, 3-16:0), ER membrane, EC 2.3.1.20, 2.3.1.22, 2.3.1.26
   palmitoyl-CoA + diglyceride (1-16:0, 2-18:1) => CoA + triglyceride (1-16:0, 2-18:1, 3-16:0)  (endoplasmic reticulum membrane)
   Genes: ARE1 or AW171_hschr53414

11. diacylglycerol acyltransferase (1-16:1, 2-16:1, 3-16:0), ER membrane, EC 2.3.1.20, 2.3.1.22, 2.3.1.26
   palmitoyl-CoA + diglyceride (1-16:1, 2-16:1) => CoA + triglyceride (1-16:1, 2-16:1, 3-16:0)  (endoplasmic reticulum membrane)
   Genes: ARE1 or AW171_hschr53414

12. diacylglycerol acyltransferase (1-16:1, 2-18:1, 3-16:0), ER membrane, EC 2.3.1.20, 2.3.1.22, 2.3.1.26
   palmitoyl-CoA + diglyceride (1-16:1, 2-18:1) => CoA + triglyceride (1-16:1, 2-18:1, 3-16:0)  (endoplasmic reticulum membrane)
   Genes: ARE1 or AW171_hschr53414

13. diacylglycerol acyltransferase (1-18:0, 2-16:1, 3-16:0), ER membrane, EC 2.3.1.20, 2.3.1.22, 2.3.1.26
   palmitoyl-CoA + diglyceride (1-18:0, 2-16:1) => CoA + triglyceride (1-18:0, 2-16:1, 3-16:0)  (endoplasmic reticulum membrane)
   Genes: ARE1 or AW171_hschr53414

14. diacylglycerol acyltransferase (1-18:0, 2-18:1, 3-16:0), ER membrane, EC 2.3.1.20, 2.3.1.22, 2.3.1.26
   palmitoyl-CoA + diglyceride (1-18:0, 2-18:1) => CoA + triglyceride (1-18:0, 2-18:1, 3-16:0)  (endoplasmic reticulum membrane)
   Genes: ARE1 or AW171_hschr53414

15. diacylglycerol acyltransferase (1-18:1, 2-16:1, 3-16:0), ER membrane, EC 2.3.1.20, 2.3.1.22, 2.3.1.26
   palmitoyl-CoA + diglyceride (1-18:1, 2-16:1) => CoA + triglyceride (1-18:1, 2-16:1, 3-16:0)  (endoplasmic reticulum membrane)
   Genes: ARE1 or AW171_hschr53414

16. diacylglycerol acyltransferase (1-18:1, 2-18:1, 3-16:0), ER membrane, EC 2.3.1.20, 2.3.1.22, 2.3.1.26
   palmitoyl-CoA + diglyceride (1-18:1, 2-18:1) => CoA + triglyceride (1-18:1, 2-18:1, 3-16:0)  (endoplasmic reticulum membrane)
   Genes: ARE1 or AW171_hschr53414

17. diacylglycerol acyltransferase (1-16:0, 2-16:1, 3-18:0), ER membrane, EC 2.3.1.20, 2.3.1.22, 2.3.1.26
   stearoyl-CoA + diglyceride (1-16:0, 2-16:1) => CoA + triglyceride (1-16:0, 2-16:1, 3-18:0)  (endoplasmic reticulum membrane)
   Genes: ARE1 or AW171_hschr53414

18. diacylglycerol acyltransferase (1-16:0, 2-18:1, 3-18:0), ER membrane, EC 2.3.1.20, 2.3.1.22, 2.3.1.26
   stearoyl-CoA + diglyceride (1-16:0, 2-18:1) => CoA + triglyceride (1-16:0, 2-18:1, 3-18:0)  (endoplasmic reticulum membrane)
   Genes: ARE1 or AW171_hschr53414

19. diacylglycerol acyltransferase (1-16:1, 2-16:1, 3-18:0), ER membrane, EC 2.3.1.20, 2.3.1.22, 2.3.1.26
   stearoyl-CoA + diglyceride (1-16:1, 2-16:1) => CoA + triglyceride (1-16:1, 2-16:1, 3-18:0)  (endoplasmic reticulum membrane)
   Genes: ARE1 or AW171_hschr53414

20. diacylglycerol acyltransferase (1-16:1, 2-18:1, 3-18:0), ER membrane, EC 2.3.1.20, 2.3.1.22, 2.3.1.26
   stearoyl-CoA + diglyceride (1-16:1, 2-18:1) => CoA + triglyceride (1-16:1, 2-18:1, 3-18:0)  (endoplasmic reticulum membrane)
   Genes: ARE1 or AW171_hschr53414

21. diacylglycerol acyltransferase (1-18:0, 2-16:1, 3-18:0), ER membrane, EC 2.3.1.20, 2.3.1.22, 2.3.1.26
   stearoyl-CoA + diglyceride (1-18:0, 2-16:1) => CoA + triglyceride (1-18:0, 2-16:1, 3-18:0)  (endoplasmic reticulum membrane)
   Genes: ARE1 or AW171_hschr53414

22. diacylglycerol acyltransferase (1-18:0, 2-18:1, 3-18:0), ER membrane, EC 2.3.1.20, 2.3.1.22, 2.3.1.26
   stearoyl-CoA + diglyceride (1-18:0, 2-18:1) => CoA + triglyceride (1-18:0, 2-18:1, 3-18:0)  (endoplasmic reticulum membrane)
   Genes: ARE1 or AW171_hschr53414

23. diacylglycerol acyltransferase (1-18:1, 2-16:1, 3-18:0), ER membrane, EC 2.3.1.20, 2.3.1.22, 2.3.1.26
   stearoyl-CoA + diglyceride (1-18:1, 2-16:1) => CoA + triglyceride (1-18:1, 2-16:1, 3-18:0)  (endoplasmic reticulum membrane)
   Genes: ARE1 or AW171_hschr53414

24. diacylglycerol acyltransferase (1-18:1, 2-18:1, 3-18:0), ER membrane, EC 2.3.1.20, 2.3.1.22, 2.3.1.26
   stearoyl-CoA + diglyceride (1-18:1, 2-18:1) => CoA + triglyceride (1-18:1, 2-18:1, 3-18:0)  (endoplasmic reticulum membrane)
   Genes: ARE1 or AW171_hschr53414

25. ergosteryl ester hydrolase (16:1), lipid particle, EC 3.1.1.13
   ergosteryl palmitoleate + H2O => ergosterol + H+ + palmitoleate  (lipid particle)
   Genes: YEH1

26. ergosteryl ester hydrolase (18:1), lipid particle, EC 3.1.1.13
   H2O + ergosteryl oleate => ergosterol + H+ + oleate  (lipid particle)
   Genes: YEH1

27. lanosterol synthase (No1)
   (S)-2,3-epoxysqualene + 7.6947e-07 prot_A0A109UY79 => lanosterol  (cytoplasm)
   Genes: ERG7

28. cytochrome P450 lanosterol 14-alpha-demethylase (NADP) (No1)
   2 H+ + lanosterol + 3 NADPH + 3 oxygen + 8.1699e-05 prot_A0A0X8HSC9 + 8.1699e-05 prot_A0A125RE21 => 4,4-dimethyl-5alpha-cholesta-8,14,24-trien-3beta-ol + formate + 4 H2O + 3 NADP(+)  (cytoplasm)
   Genes: ERG11 and NCP1

29. C-14 sterol reductase, EC 1.3.1.70
   4,4-dimethyl-5alpha-cholesta-8,14,24-trien-3beta-ol + H+ + NADPH => 14-demethyllanosterol + NADP(+)  (cytoplasm)
   Genes: ERG24

30. C-4 sterol methyl oxidase (4,4-dimethylzymosterol), EC 1.14.13.72
   14-demethyllanosterol + 3 H+ + 3 NADPH + 3 oxygen => 4beta-methylzymosterol-4alpha-carboxylic acid + 4 H2O + 3 NADP(+)  (cytoplasm)
   Genes: ERG25

31. C-3 sterol dehydrogenase (4-methylzymosterol), EC 1.1.1.170
   4beta-methylzymosterol-4alpha-carboxylic acid + NAD => 3-dehydro-4-methylzymosterol + CO2 + H+ + NADH  (cytoplasm)
   Genes: ERG26

32. S-adenosyl-methionine delta-24-sterol-c-methyltransferase (No1)
   S-adenosyl-L-methionine + zymosterol + 0.025253 prot_A0A0X8HUF0 => fecosterol + H+ + S-adenosyl-L-homocysteine  (cytoplasm)
   Genes: ERG6

33. 1-acyl-sn-glycerol-3-phosphate acyltransferase (1-16:0, 2-18:1), lipid particle (arm)
   oleoyl-CoA + 1-acyl-sn-glycerol 3-phosphate (16:0) => pmet_r_2340  (lipid particle)
   Genes: SLC1 or TGL4 or TGL5

34. 1-acyl-sn-glycerol-3-phosphate acyltransferase (1-16:0, 2-18:1), lipid particle (No1)
   0.0037037 prot_A0A109UVZ2 [cytoplasm] + pmet_r_2340 [lipid particle] => CoA [lipid particle] + phosphatidate (1-16:0, 2-18:1) [lipid particle]
   Genes: SLC1

35. 1-acyl-sn-glycerol-3-phosphate acyltransferase (1-16:0, 2-18:1), lipid particle (No2)
   pmet_r_2340 [lipid particle] + 4.3862e-09 prot_A0A0X8HT89 [cytoplasm] => CoA [lipid particle] + phosphatidate (1-16:0, 2-18:1) [lipid particle]
   Genes: TGL4

36. 1-acyl-sn-glycerol-3-phosphate acyltransferase (1-16:1, 2-18:1), lipid particle (arm)
   oleoyl-CoA + 1-acyl-sn-glycerol 3-phosphate (16:1) => pmet_r_2341  (lipid particle)
   Genes: SLC1 or TGL4 or TGL5

37. 1-acyl-sn-glycerol-3-phosphate acyltransferase (1-16:1, 2-18:1), lipid particle (No1)
   0.0037037 prot_A0A109UVZ2 [cytoplasm] + pmet_r_2341 [lipid particle] => CoA [lipid particle] + phosphatidate (1-16:1, 2-18:1) [lipid particle]
   Genes: SLC1

38. 1-acyl-sn-glycerol-3-phosphate acyltransferase (1-16:1, 2-18:1), lipid particle (No2)
   4.3862e-09 prot_A0A0X8HT89 [cytoplasm] + pmet_r_2341 [lipid particle] => CoA [lipid particle] + phosphatidate (1-16:1, 2-18:1) [lipid particle]
   Genes: TGL4

39. 1-acyl-sn-glycerol-3-phosphate acyltransferase (1-18:0, 2-18:1), lipid particle (arm)
   oleoyl-CoA + 1-acyl-sn-glycerol 3-phosphate (18:0) => pmet_r_2342  (lipid particle)
   Genes: SLC1 or TGL4 or TGL5

40. 1-acyl-sn-glycerol-3-phosphate acyltransferase (1-18:0, 2-18:1), lipid particle (No1)
   0.0037037 prot_A0A109UVZ2 [cytoplasm] + pmet_r_2342 [lipid particle] => CoA [lipid particle] + phosphatidate (1-18:0, 2-18:1) [lipid particle]
   Genes: SLC1

41. 1-acyl-sn-glycerol-3-phosphate acyltransferase (1-18:0, 2-18:1), lipid particle (No2)
   4.3862e-09 prot_A0A0X8HT89 [cytoplasm] + pmet_r_2342 [lipid particle] => CoA [lipid particle] + phosphatidate (1-18:0, 2-18:1) [lipid particle]
   Genes: TGL4

42. 1-acyl-sn-glycerol-3-phosphate acyltransferase (1-18:1, 2-18:1), lipid particle (arm)
   oleoyl-CoA + 1-acyl-sn-glycerol 3-phosphate (18:1) => pmet_r_2343  (lipid particle)
   Genes: SLC1 or TGL4 or TGL5

43. 1-acyl-sn-glycerol-3-phosphate acyltransferase (1-18:1, 2-18:1), lipid particle (No1)
   0.0037037 prot_A0A109UVZ2 [cytoplasm] + pmet_r_2343 [lipid particle] => CoA [lipid particle] + phosphatidate (1-18:1, 2-18:1) [lipid particle]
   Genes: SLC1

44. 1-acyl-sn-glycerol-3-phosphate acyltransferase (1-18:1, 2-18:1), lipid particle (No2)
   4.3862e-09 prot_A0A0X8HT89 [cytoplasm] + pmet_r_2343 [lipid particle] => CoA [lipid particle] + phosphatidate (1-18:1, 2-18:1) [lipid particle]
   Genes: TGL4

45. TAG lipase (1-16:0, 2-16:1, 3-16:0), lipid particle (arm)
   triglyceride (1-16:0, 2-16:1, 3-16:0) + H2O => pmet_r_3264  (lipid particle)
   Genes: LDH1 or TGL4 or TGL3 or TGL5 or ATG15

46. TAG lipase (1-16:0, 2-16:1, 3-16:0), lipid particle (No1)
   pmet_r_3264 [lipid particle] + 4.3862e-09 prot_A0A120K287 [cytoplasm] => H+ [lipid particle] + palmitate [lipid particle] + diglyceride (1-16:0, 2-16:1) [lipid particle]
   Genes: LDH1

47. TAG lipase (1-16:0, 2-16:1, 3-16:0), lipid particle (No2)
   4.3862e-09 prot_A0A0X8HT89 [cytoplasm] + pmet_r_3264 [lipid particle] => H+ [lipid particle] + palmitate [lipid particle] + diglyceride (1-16:0, 2-16:1) [lipid particle]
   Genes: TGL4

48. TAG lipase (1-16:0, 2-16:1, 3-16:0), lipid particle (No3)
   pmet_r_3264 [lipid particle] + 4.3862e-09 prot_A0A0X8HV47 [cytoplasm] => H+ [lipid particle] + palmitate [lipid particle] + diglyceride (1-16:0, 2-16:1) [lipid particle]
   Genes: TGL3

49. TAG lipase (1-16:0, 2-16:1, 3-16:0), lipid particle (No4)
   pmet_r_3264 [lipid particle] + 4.3862e-09 prot_A0A109V0K4 [cytoplasm] => H+ [lipid particle] + palmitate [lipid particle] + diglyceride (1-16:0, 2-16:1) [lipid particle]
   Genes: ATG15

50. TAG lipase (1-16:0, 2-16:1, 3-16:1), lipid particle (arm)
   triglyceride (1-16:0, 2-16:1, 3-16:1) + H2O => pmet_r_3265  (lipid particle)
   Genes: LDH1 or TGL4 or TGL3 or TGL5

51. TAG lipase (1-16:0, 2-16:1, 3-16:1), lipid particle (No1)
   4.3862e-09 prot_A0A120K287 [cytoplasm] + pmet_r_3265 [lipid particle] => H+ [lipid particle] + palmitoleate [lipid particle] + diglyceride (1-16:0, 2-16:1) [lipid particle]
   Genes: LDH1

52. TAG lipase (1-16:0, 2-16:1, 3-16:1), lipid particle (No2)
   4.3862e-09 prot_A0A0X8HT89 [cytoplasm] + pmet_r_3265 [lipid particle] => H+ [lipid particle] + palmitoleate [lipid particle] + diglyceride (1-16:0, 2-16:1) [lipid particle]
   Genes: TGL4

53. TAG lipase (1-16:0, 2-16:1, 3-16:1), lipid particle (No3)
   4.3862e-09 prot_A0A0X8HV47 [cytoplasm] + pmet_r_3265 [lipid particle] => H+ [lipid particle] + palmitoleate [lipid particle] + diglyceride (1-16:0, 2-16:1) [lipid particle]
   Genes: TGL3

54. TAG lipase (1-16:0, 2-16:1, 3-18:0), lipid particle (arm)
   triglyceride (1-16:0, 2-16:1, 3-18:0) + H2O => pmet_r_3266  (lipid particle)
   Genes: LDH1 or TGL4 or TGL3 or TGL5

55. TAG lipase (1-16:0, 2-16:1, 3-18:0), lipid particle (No1)
   4.3862e-09 prot_A0A120K287 [cytoplasm] + pmet_r_3266 [lipid particle] => H+ [lipid particle] + stearate [lipid particle] + diglyceride (1-16:0, 2-16:1) [lipid particle]
   Genes: LDH1

56. TAG lipase (1-16:0, 2-16:1, 3-18:0), lipid particle (No2)
   4.3862e-09 prot_A0A0X8HT89 [cytoplasm] + pmet_r_3266 [lipid particle] => H+ [lipid particle] + stearate [lipid particle] + diglyceride (1-16:0, 2-16:1) [lipid particle]
   Genes: TGL4

57. TAG lipase (1-16:0, 2-16:1, 3-18:0), lipid particle (No3)
   4.3862e-09 prot_A0A0X8HV47 [cytoplasm] + pmet_r_3266 [lipid particle] => H+ [lipid particle] + stearate [lipid particle] + diglyceride (1-16:0, 2-16:1) [lipid particle]
   Genes: TGL3

58. TAG lipase (1-16:0, 2-16:1, 3-18:1), lipid particle (arm)
   triglyceride (1-16:0, 2-16:1, 3-18:1) + H2O => pmet_r_3267  (lipid particle)
   Genes: LDH1 or TGL4 or TGL3 or TGL5

59. TAG lipase (1-16:0, 2-16:1, 3-18:1), lipid particle (No1)
   4.3862e-09 prot_A0A120K287 [cytoplasm] + pmet_r_3267 [lipid particle] => H+ [lipid particle] + oleate [lipid particle] + diglyceride (1-16:0, 2-16:1) [lipid particle]
   Genes: LDH1

60. TAG lipase (1-16:0, 2-16:1, 3-18:1), lipid particle (No2)
   4.3862e-09 prot_A0A0X8HT89 [cytoplasm] + pmet_r_3267 [lipid particle] => H+ [lipid particle] + oleate [lipid particle] + diglyceride (1-16:0, 2-16:1) [lipid particle]
   Genes: TGL4

61. TAG lipase (1-16:0, 2-16:1, 3-18:1), lipid particle (No3)
   4.3862e-09 prot_A0A0X8HV47 [cytoplasm] + pmet_r_3267 [lipid particle] => H+ [lipid particle] + oleate [lipid particle] + diglyceride (1-16:0, 2-16:1) [lipid particle]
   Genes: TGL3

62. TAG lipase (1-16:1, 2-16:1, 3-16:0), lipid particle (arm)
   triglyceride (1-16:1, 2-16:1, 3-16:0) + H2O => pmet_r_3268  (lipid particle)
   Genes: LDH1 or TGL4 or TGL3 or TGL5

63. TAG lipase (1-16:1, 2-16:1, 3-16:0), lipid particle (No1)
   4.3862e-09 prot_A0A120K287 [cytoplasm] + pmet_r_3268 [lipid particle] => H+ [lipid particle] + palmitate [lipid particle] + diglyceride (1-16:1, 2-16:1) [lipid particle]
   Genes: LDH1

64. TAG lipase (1-16:1, 2-16:1, 3-16:0), lipid particle (No2)
   4.3862e-09 prot_A0A0X8HT89 [cytoplasm] + pmet_r_3268 [lipid particle] => H+ [lipid particle] + palmitate [lipid particle] + diglyceride (1-16:1, 2-16:1) [lipid particle]
   Genes: TGL4

65. TAG lipase (1-16:1, 2-16:1, 3-16:0), lipid particle (No3)
   4.3862e-09 prot_A0A0X8HV47 [cytoplasm] + pmet_r_3268 [lipid particle] => H+ [lipid particle] + palmitate [lipid particle] + diglyceride (1-16:1, 2-16:1) [lipid particle]
   Genes: TGL3

66. TAG lipase (1-16:1, 2-16:1, 3-16:1), lipid particle (arm)
   triglyceride (1-16:1, 2-16:1, 3-16:1) + H2O => pmet_r_3269  (lipid particle)
   Genes: LDH1 or TGL4 or TGL3 or TGL5

67. TAG lipase (1-16:1, 2-16:1, 3-16:1), lipid particle (No1)
   4.3862e-09 prot_A0A120K287 [cytoplasm] + pmet_r_3269 [lipid particle] => H+ [lipid particle] + palmitoleate [lipid particle] + diglyceride (1-16:1, 2-16:1) [lipid particle]
   Genes: LDH1

68. TAG lipase (1-16:1, 2-16:1, 3-16:1), lipid particle (No2)
   4.3862e-09 prot_A0A0X8HT89 [cytoplasm] + pmet_r_3269 [lipid particle] => H+ [lipid particle] + palmitoleate [lipid particle] + diglyceride (1-16:1, 2-16:1) [lipid particle]
   Genes: TGL4

69. TAG lipase (1-16:1, 2-16:1, 3-16:1), lipid particle (No3)
   4.3862e-09 prot_A0A0X8HV47 [cytoplasm] + pmet_r_3269 [lipid particle] => H+ [lipid particle] + palmitoleate [lipid particle] + diglyceride (1-16:1, 2-16:1) [lipid particle]
   Genes: TGL3

70. TAG lipase (1-16:1, 2-16:1, 3-18:0), lipid particle (arm)
   triglyceride (1-16:1, 2-16:1, 3-18:0) + H2O => pmet_r_3270  (lipid particle)
   Genes: LDH1 or TGL4 or TGL3 or TGL5

71. TAG lipase (1-16:1, 2-16:1, 3-18:0), lipid particle (No1)
   4.3862e-09 prot_A0A120K287 [cytoplasm] + pmet_r_3270 [lipid particle] => H+ [lipid particle] + stearate [lipid particle] + diglyceride (1-16:1, 2-16:1) [lipid particle]
   Genes: LDH1

72. TAG lipase (1-16:1, 2-16:1, 3-18:0), lipid particle (No2)
   4.3862e-09 prot_A0A0X8HT89 [cytoplasm] + pmet_r_3270 [lipid particle] => H+ [lipid particle] + stearate [lipid particle] + diglyceride (1-16:1, 2-16:1) [lipid particle]
   Genes: TGL4

73. TAG lipase (1-16:1, 2-16:1, 3-18:0), lipid particle (No3)
   4.3862e-09 prot_A0A0X8HV47 [cytoplasm] + pmet_r_3270 [lipid particle] => H+ [lipid particle] + stearate [lipid particle] + diglyceride (1-16:1, 2-16:1) [lipid particle]
   Genes: TGL3

74. TAG lipase (1-16:1, 2-16:1, 3-18:1), lipid particle (arm)
   triglyceride (1-16:1, 2-16:1, 3-18:1) + H2O => pmet_r_3271  (lipid particle)
   Genes: LDH1 or TGL4 or TGL3 or TGL5

75. TAG lipase (1-16:1, 2-16:1, 3-18:1), lipid particle (No1)
   4.3862e-09 prot_A0A120K287 [cytoplasm] + pmet_r_3271 [lipid particle] => H+ [lipid particle] + oleate [lipid particle] + diglyceride (1-16:1, 2-16:1) [lipid particle]
   Genes: LDH1

76. TAG lipase (1-16:1, 2-16:1, 3-18:1), lipid particle (No2)
   4.3862e-09 prot_A0A0X8HT89 [cytoplasm] + pmet_r_3271 [lipid particle] => H+ [lipid particle] + oleate [lipid particle] + diglyceride (1-16:1, 2-16:1) [lipid particle]
   Genes: TGL4

77. TAG lipase (1-16:1, 2-16:1, 3-18:1), lipid particle (No3)
   4.3862e-09 prot_A0A0X8HV47 [cytoplasm] + pmet_r_3271 [lipid particle] => H+ [lipid particle] + oleate [lipid particle] + diglyceride (1-16:1, 2-16:1) [lipid particle]
   Genes: TGL3

78. TAG lipase (1-18:0, 2-16:1, 3-16:0), lipid particle (arm)
   triglyceride (1-18:0, 2-16:1, 3-16:0) + H2O => pmet_r_3272  (lipid particle)
   Genes: LDH1 or TGL4 or TGL3 or TGL5

79. TAG lipase (1-18:0, 2-16:1, 3-16:0), lipid particle (No1)
   4.3862e-09 prot_A0A120K287 [cytoplasm] + pmet_r_3272 [lipid particle] => H+ [lipid particle] + palmitate [lipid particle] + diglyceride (1-18:0, 2-16:1) [lipid particle]
   Genes: LDH1

80. TAG lipase (1-18:0, 2-16:1, 3-16:0), lipid particle (No2)
   4.3862e-09 prot_A0A0X8HT89 [cytoplasm] + pmet_r_3272 [lipid particle] => H+ [lipid particle] + palmitate [lipid particle] + diglyceride (1-18:0, 2-16:1) [lipid particle]
   Genes: TGL4

81. TAG lipase (1-18:0, 2-16:1, 3-16:0), lipid particle (No3)
   4.3862e-09 prot_A0A0X8HV47 [cytoplasm] + pmet_r_3272 [lipid particle] => H+ [lipid particle] + palmitate [lipid particle] + diglyceride (1-18:0, 2-16:1) [lipid particle]
   Genes: TGL3

82. TAG lipase (1-18:0, 2-16:1, 3-16:1), lipid particle (arm)
   triglyceride (1-18:0, 2-16:1, 3-16:1) + H2O => pmet_r_3273  (lipid particle)
   Genes: LDH1 or TGL4 or TGL3 or TGL5

83. TAG lipase (1-18:0, 2-16:1, 3-16:1), lipid particle (No1)
   4.3862e-09 prot_A0A120K287 [cytoplasm] + pmet_r_3273 [lipid particle] => H+ [lipid particle] + palmitoleate [lipid particle] + diglyceride (1-18:0, 2-16:1) [lipid particle]
   Genes: LDH1

84. TAG lipase (1-18:0, 2-16:1, 3-16:1), lipid particle (No2)
   4.3862e-09 prot_A0A0X8HT89 [cytoplasm] + pmet_r_3273 [lipid particle] => H+ [lipid particle] + palmitoleate [lipid particle] + diglyceride (1-18:0, 2-16:1) [lipid particle]
   Genes: TGL4

85. TAG lipase (1-18:0, 2-16:1, 3-16:1), lipid particle (No3)
   4.3862e-09 prot_A0A0X8HV47 [cytoplasm] + pmet_r_3273 [lipid particle] => H+ [lipid particle] + palmitoleate [lipid particle] + diglyceride (1-18:0, 2-16:1) [lipid particle]
   Genes: TGL3

86. TAG lipase (1-18:0, 2-16:1, 3-18:0), lipid particle (arm)
   triglyceride (1-18:0, 2-16:1, 3-18:0) + H2O => pmet_r_3274  (lipid particle)
   Genes: LDH1 or TGL4 or TGL3 or TGL5

87. TAG lipase (1-18:0, 2-16:1, 3-18:0), lipid particle (No1)
   4.3862e-09 prot_A0A120K287 [cytoplasm] + pmet_r_3274 [lipid particle] => H+ [lipid particle] + stearate [lipid particle] + diglyceride (1-18:0, 2-16:1) [lipid particle]
   Genes: LDH1

88. TAG lipase (1-18:0, 2-16:1, 3-18:0), lipid particle (No2)
   4.3862e-09 prot_A0A0X8HT89 [cytoplasm] + pmet_r_3274 [lipid particle] => H+ [lipid particle] + stearate [lipid particle] + diglyceride (1-18:0, 2-16:1) [lipid particle]
   Genes: TGL4

89. TAG lipase (1-18:0, 2-16:1, 3-18:0), lipid particle (No3)
   4.3862e-09 prot_A0A0X8HV47 [cytoplasm] + pmet_r_3274 [lipid particle] => H+ [lipid particle] + stearate [lipid particle] + diglyceride (1-18:0, 2-16:1) [lipid particle]
   Genes: TGL3

90. TAG lipase (1-18:0, 2-16:1, 3-18:1), lipid particle (arm)
   triglyceride (1-18:0, 2-16:1, 3-18:1) + H2O => pmet_r_3275  (lipid particle)
   Genes: LDH1 or TGL4 or TGL3 or TGL5

91. TAG lipase (1-18:0, 2-16:1, 3-18:1), lipid particle (No1)
   4.3862e-09 prot_A0A120K287 [cytoplasm] + pmet_r_3275 [lipid particle] => H+ [lipid particle] + oleate [lipid particle] + diglyceride (1-18:0, 2-16:1) [lipid particle]
   Genes: LDH1

92. TAG lipase (1-18:0, 2-16:1, 3-18:1), lipid particle (No2)
   4.3862e-09 prot_A0A0X8HT89 [cytoplasm] + pmet_r_3275 [lipid particle] => H+ [lipid particle] + oleate [lipid particle] + diglyceride (1-18:0, 2-16:1) [lipid particle]
   Genes: TGL4

93. TAG lipase (1-18:0, 2-16:1, 3-18:1), lipid particle (No3)
   4.3862e-09 prot_A0A0X8HV47 [cytoplasm] + pmet_r_3275 [lipid particle] => H+ [lipid particle] + oleate [lipid particle] + diglyceride (1-18:0, 2-16:1) [lipid particle]
   Genes: TGL3

94. TAG lipase (1-18:1, 2-16:1, 3-16:0), lipid particle (arm)
   triglyceride (1-18:1, 2-16:1, 3-16:0) + H2O => pmet_r_3276  (lipid particle)
   Genes: LDH1 or TGL4 or TGL3 or TGL5

95. TAG lipase (1-18:1, 2-16:1, 3-16:0), lipid particle (No1)
   4.3862e-09 prot_A0A120K287 [cytoplasm] + pmet_r_3276 [lipid particle] => H+ [lipid particle] + palmitate [lipid particle] + diglyceride (1-18:1, 2-16:1) [lipid particle]
   Genes: LDH1

96. TAG lipase (1-18:1, 2-16:1, 3-16:0), lipid particle (No2)
   4.3862e-09 prot_A0A0X8HT89 [cytoplasm] + pmet_r_3276 [lipid particle] => H+ [lipid particle] + palmitate [lipid particle] + diglyceride (1-18:1, 2-16:1) [lipid particle]
   Genes: TGL4

97. TAG lipase (1-18:1, 2-16:1, 3-16:0), lipid particle (No3)
   4.3862e-09 prot_A0A0X8HV47 [cytoplasm] + pmet_r_3276 [lipid particle] => H+ [lipid particle] + palmitate [lipid particle] + diglyceride (1-18:1, 2-16:1) [lipid particle]
   Genes: TGL3

98. TAG lipase (1-18:1, 2-16:1, 3-16:1), lipid particle (arm)
   triglyceride (1-18:1, 2-16:1, 3-16:1) + H2O => pmet_r_3277  (lipid particle)
   Genes: LDH1 or TGL4 or TGL3 or TGL5

99. TAG lipase (1-18:1, 2-16:1, 3-16:1), lipid particle (No1)
   4.3862e-09 prot_A0A120K287 [cytoplasm] + pmet_r_3277 [lipid particle] => H+ [lipid particle] + palmitoleate [lipid particle] + diglyceride (1-18:1, 2-16:1) [lipid particle]
   Genes: LDH1

100. TAG lipase (1-18:1, 2-16:1, 3-16:1), lipid particle (No2)
   4.3862e-09 prot_A0A0X8HT89 [cytoplasm] + pmet_r_3277 [lipid particle] => H+ [lipid particle] + palmitoleate [lipid particle] + diglyceride (1-18:1, 2-16:1) [lipid particle]
   Genes: TGL4

101. TAG lipase (1-18:1, 2-16:1, 3-16:1), lipid particle (No3)
   4.3862e-09 prot_A0A0X8HV47 [cytoplasm] + pmet_r_3277 [lipid particle] => H+ [lipid particle] + palmitoleate [lipid particle] + diglyceride (1-18:1, 2-16:1) [lipid particle]
   Genes: TGL3

102. TAG lipase (1-18:1, 2-16:1, 3-18:0), lipid particle (arm)
   triglyceride (1-18:1, 2-16:1, 3-18:0) + H2O => pmet_r_3278  (lipid particle)
   Genes: LDH1 or TGL4 or TGL3 or TGL5

103. TAG lipase (1-18:1, 2-16:1, 3-18:0), lipid particle (No1)
   4.3862e-09 prot_A0A120K287 [cytoplasm] + pmet_r_3278 [lipid particle] => H+ [lipid particle] + stearate [lipid particle] + diglyceride (1-18:1, 2-16:1) [lipid particle]
   Genes: LDH1

104. TAG lipase (1-18:1, 2-16:1, 3-18:0), lipid particle (No2)
   4.3862e-09 prot_A0A0X8HT89 [cytoplasm] + pmet_r_3278 [lipid particle] => H+ [lipid particle] + stearate [lipid particle] + diglyceride (1-18:1, 2-16:1) [lipid particle]
   Genes: TGL4

105. TAG lipase (1-18:1, 2-16:1, 3-18:0), lipid particle (No3)
   4.3862e-09 prot_A0A0X8HV47 [cytoplasm] + pmet_r_3278 [lipid particle] => H+ [lipid particle] + stearate [lipid particle] + diglyceride (1-18:1, 2-16:1) [lipid particle]
   Genes: TGL3

106. TAG lipase (1-18:1, 2-16:1, 3-18:1), lipid particle (arm)
   triglyceride (1-18:1, 2-16:1, 3-18:1) + H2O => pmet_r_3279  (lipid particle)
   Genes: LDH1 or TGL4 or TGL3 or TGL5

107. TAG lipase (1-18:1, 2-16:1, 3-18:1), lipid particle (No1)
   4.3862e-09 prot_A0A120K287 [cytoplasm] + pmet_r_3279 [lipid particle] => H+ [lipid particle] + oleate [lipid particle] + diglyceride (1-18:1, 2-16:1) [lipid particle]
   Genes: LDH1

108. TAG lipase (1-18:1, 2-16:1, 3-18:1), lipid particle (No2)
   4.3862e-09 prot_A0A0X8HT89 [cytoplasm] + pmet_r_3279 [lipid particle] => H+ [lipid particle] + oleate [lipid particle] + diglyceride (1-18:1, 2-16:1) [lipid particle]
   Genes: TGL4

109. TAG lipase (1-18:1, 2-16:1, 3-18:1), lipid particle (No3)
   4.3862e-09 prot_A0A0X8HV47 [cytoplasm] + pmet_r_3279 [lipid particle] => H+ [lipid particle] + oleate [lipid particle] + diglyceride (1-18:1, 2-16:1) [lipid particle]
   Genes: TGL3

110. TAG lipase (1-16:0, 2-18:1, 3-16:0), lipid particle (arm)
   triglyceride (1-16:0, 2-18:1, 3-16:0) + H2O => pmet_r_3280  (lipid particle)
   Genes: LDH1 or TGL4 or TGL3 or TGL5

111. TAG lipase (1-16:0, 2-18:1, 3-16:0), lipid particle (No1)
   4.3862e-09 prot_A0A120K287 [cytoplasm] + pmet_r_3280 [lipid particle] => H+ [lipid particle] + palmitate [lipid particle] + diglyceride (1-16:0, 2-18:1) [lipid particle]
   Genes: LDH1

112. TAG lipase (1-16:0, 2-18:1, 3-16:0), lipid particle (No2)
   4.3862e-09 prot_A0A0X8HT89 [cytoplasm] + pmet_r_3280 [lipid particle] => H+ [lipid particle] + palmitate [lipid particle] + diglyceride (1-16:0, 2-18:1) [lipid particle]
   Genes: TGL4

113. TAG lipase (1-16:0, 2-18:1, 3-16:0), lipid particle (No3)
   4.3862e-09 prot_A0A0X8HV47 [cytoplasm] + pmet_r_3280 [lipid particle] => H+ [lipid particle] + palmitate [lipid particle] + diglyceride (1-16:0, 2-18:1) [lipid particle]
   Genes: TGL3

114. TAG lipase (1-16:0, 2-18:1, 3-16:1), lipid particle (arm)
   triglyceride (1-16:0, 2-18:1, 3-16:1) + H2O => pmet_r_3281  (lipid particle)
   Genes: LDH1 or TGL4 or TGL3 or TGL5

115. TAG lipase (1-16:0, 2-18:1, 3-16:1), lipid particle (No1)
   4.3862e-09 prot_A0A120K287 [cytoplasm] + pmet_r_3281 [lipid particle] => H+ [lipid particle] + palmitoleate [lipid particle] + diglyceride (1-16:0, 2-18:1) [lipid particle]
   Genes: LDH1

116. TAG lipase (1-16:0, 2-18:1, 3-16:1), lipid particle (No2)
   4.3862e-09 prot_A0A0X8HT89 [cytoplasm] + pmet_r_3281 [lipid particle] => H+ [lipid particle] + palmitoleate [lipid particle] + diglyceride (1-16:0, 2-18:1) [lipid particle]
   Genes: TGL4

117. TAG lipase (1-16:0, 2-18:1, 3-16:1), lipid particle (No3)
   4.3862e-09 prot_A0A0X8HV47 [cytoplasm] + pmet_r_3281 [lipid particle] => H+ [lipid particle] + palmitoleate [lipid particle] + diglyceride (1-16:0, 2-18:1) [lipid particle]
   Genes: TGL3